Organism: Lactococcus lactis 1064-C11
Source: Lactococcus_lactis_1064_C11_PGDB PathoLogic 1.0 (computationally predicted pathway/genome database)

Steps:
1. D-glucopyranose 6-phosphate => 1D-myo-inositol 3-monophosphate (EC 5.5.1.4)
   no enzyme is linked to this step in the database
2. 1D-myo-inositol 3-monophosphate + H2O => myo-inositol + phosphate (EC 3.1.3.25)
   enzyme: Fructose-1, 6-bisphosphatase/inositol-1-monophosphatase, encoded by suhB (PPHIGDPK_00838)

Genes (1): suhB

This is the pathway myo-inositol biosynthesis

Identifier: PWY-2301
Pathway class: Cyclitol Biosynthesis
Evidence: computational
